Glucose-6-phosphate isomerase (Gpi, UniProt Q6P6V0)

Organism: Rattus norvegicus
EC: 5.3.1.9
Copies in the complex: 2

Function
Besides it's role as a glycolytic enzyme, mammalian GPI can function as a tumor-secreted cytokine and an angiogenic factor (AMF) that stimulates endothelial cell motility. GPI is also a neurotrophic factor (Neuroleukin) for spinal and sensory neurons (By similarity).

Reactions catalysed
Fructose 6-phosphate <=> Glucose 6-phosphate
β-D-Glucose 6-phosphate <=> Fructose 6-phosphate
β-D-Glucose 6-phosphate <=> Glucose 6-phosphate
β-D-Fructose 6-phosphate <=> Glucose 6-phosphate